A KEGG organism pathway
Organism: Streptococcus pasteurianus (Prokaryotes > Bacteria > Bacilli > Streptococcus)
Derived from the reference map by orthology, which does not show that the pathway is active here.

## Interactions and regulation (reference wiring, genes placed by orthology)
Key: -> activation, -| inhibition, => induced expression, =| repressed expression, --- binding, -+- dissociation, ..> indirect effect, -/- lost interaction, ... state change.
iscS.1/iscS.2 -> thiI

## Genes
iscS.1 (SGPB_0873): cysteine desulfurase [K04487; EC 2.8.1.7]
iscS.2 (SGPB_1269): cysteine desulfurase [K04487; EC 2.8.1.7]
mnmA (SGPB_1998): tRNA (5-methylaminomethyl-2-thiouridylate)-methyltransferase [K00566; EC 2.8.1.13]
thiI (SGPB_1268): thiamine biosynthesis protein [K03151; EC 2.8.1.4]

Name of this pathway: Sulfur relay system - Streptococcus pasteurianus
KEGG pathway stb04122
Class: Genetic Information Processing > Folding, sorting and degradation
